glutathione biosynthesis

Organism: Quercus lobata
Source: ValleyoakCyc enzyme list, placed on PMN pathways by enzyme name (computationally predicted pathway/genome database)

Identifier: GLUTATHIONESYN-PWY
Pathway class: Reductant Biosynthesis
Part of: γ-glutamyl cycle
Evidence in the reference record: experimental

Summary (from the reference record of this pathway):
General background: The tripeptide thiol glutathione (GSH; L-γ-glutamyl-L-cysteinylglycine) is ubiquitous in the vast majority of organisms. It is considered the most abundant low-molecular weight plant thiol reaching concentrations up to 2-3 mM in the cytoplasm [PMID 11489184]. In plants glutathione is linked to many processes, particularly to such involved in protection against a variety of environmental stresses [PMID 1530873]. Glutathione is an antioxidant that counteracts reactive oxygen species thus reducing oxidative stress. It is recognized as a major player in detoxifying xenobiotics [PMID 16665956] by forming less reactive or storage conjugates catalyzed by GHS S-transferases [PMID 15012285]. Glutathione has also been reported to detoxify air pollutants such as ozone and sulfur dioxide [PMID 16668420]. GHS is discussed as important storage form of reduced sulfur regulating inter-organ sulfur allocation and its biosynthesis seems to be coupled with the sulfate assimilation pathway (see sulfate reduction II (assimilatory)) [PMID 12481075]. Moreover, glutathione appears to act as signaling compound and its homeostasis is crucial for various pathways involved in cellular defense and sulfur metabolism [PMID 11997376]. Another main function of glutathione is to dispose supra-optimal concentrations of heavy metals such as cadmium that might affect enzyme functions and metabolic networks in plants. As a precursor for phytochelatin, the principal metal-binding agent in plants, glutathione is considered a vital component for the detoxification of heavy metals [PMID 16594069] [PMID 11402187]. About the pathway: The biosynthesis of glutathione is universally catalyzed in all organisms by two enzymes, glutamate-cysteine ligase [PMID 7937837] [PMID 15180996] regarded as the rate-limiting step of the pathway [PMID 1112810] and glutathione synthetase [PMID 8612643] [PMID 8914526] [PMID 15302873]. Those two steps comprise the conversion of L- glutamate, L-cysteine, glycine and 2 ATP to glutathione. The regulation of the plant enzymes is unlike those reported from other eucaryotes. For the glutamate-cysteine ligase a conformational change has been observed as means to modify enzyme activities in response to redox conditions. That differs from mammalian enzymes that regulate activity through a regulatory subunit of the enzyme [PMID 15180996].

Steps:
1. L-glutamate + L-cysteine + ATP => γ-L-glutamyl-L-cysteine + ADP + phosphate + H+ (EC 6.3.2.2; GLUTCYSLIG-RXN)
   no enzyme is linked to this step in the database
2. glycine + γ-L-glutamyl-L-cysteine + ATP => glutathione + ADP + phosphate + H+ (EC 6.3.2.3; GLUTATHIONE-SYN-RXN)
   enzyme: glutathione synthetase, encoded by QL03P004251

Genes (1): QL03P004251
